# Circadian entrainment - Mirounga angustirostris (Northern elephant seal)
KEGG pathway mano04713
Organism: Mirounga angustirostris (Northern elephant seal) (Eukaryotes > Animals > Mammals > Carnivora)
Derived from the reference map by orthology, which does not show that the pathway is active here.
Only part of this genome's gene assignments is listed here.
Class: Organismal Systems > Environmental adaptation

Interactions and regulation (reference wiring, genes placed by orthology)
  ITPR1 is linked to NOS1 and CALM2 group (CALM2, CALML6, CALM1, 123837233 [CALM], 123839133 [CALM], 123854100 [CALM]) via Calcium cation.
  CALM2 group activates CAMK2B group (CAMK2B, CAMK2G, CAMK2D, CAMK2A).
  CAMK2B group activates NOS1 by phosphorylation.
  CAMK2B group indirectly activates MAPK3/MAPK1.
  NOS1 is linked to MAPK3/MAPK1 via Nitric oxide.
  RYR1/RYR2/RYR3 is linked to NOS1 and CALM2 group via Calcium cation.
  GNAI2 group (GNAI2, GNAI1, GNAI3, GNB1, GNB5, GNG3, GNG4, GNG7, GNG11, GNG14, GNG12, GNGT2, 123861171 [GNG11], 123839767 [GNG12]) indirectly activates MAPK3/MAPK1.
  L-Glutamate is linked to GRIA2/GRIA3/GRIA4 and GRIN1 group (GRIN1, GRIN2A, GRIN2C, GRIN2D) (relation type not given).
  GRIN1 group is linked to NOS1 and CALM2 group via Calcium cation.
  GRIN1 group indirectly activates CACNA1G/CACNA1H.
  CACNA1G/CACNA1H is linked to NOS1 and CALM2 group via Calcium cation.
  GRIA2/GRIA3/GRIA4 indirectly activates GRIN1 group.
  GRIN1 group indirectly activates CACNA1C/CACNA1D.
  CACNA1C/CACNA1D is linked to CALM2 group and NOS1 via Calcium cation.
  NOS1 is linked to GUCY1A1/GUCY1A2/GUCY1B1 via Nitric oxide.
  GUCY1A1/GUCY1A2/GUCY1B1 is linked to PRKG1/PRKG2 via 3',5'-Cyclic GMP.
  PRKG1/PRKG2 indirectly activates CREB1.
  CREB1 induces expression of PER1/PER3 and FOS.
  GNB1 group (GNB1, GNB5, GNG3, GNG4, GNG7, GNG11, GNG14, GNG12, GNGT2, 123861171 [GNG11], 123839767 [GNG12]) activates ADCY1 group (ADCY1, ADCY2, ADCY3, ADCY4, ADCY5, ADCY6, ADCY7, ADCY8, ADCY9).
  ADCY1 group is linked to PRKACA/PRKACB via 3',5'-Cyclic AMP.
  PRKACA/PRKACB activates CREB1 by phosphorylation.
  GNB1 group indirectly activates MAPK3/MAPK1.
  Melatonin is linked to MTNR1B and MTNR1A (relation type not given).
  MTNR1B activates GNAI2 group and GNAQ group (GNAQ, GNB1, GNB5, GNG3, GNG4, GNG7, GNG11, GNG14, GNG12, GNGT2, 123861171 [GNG11], 123839767 [GNG12]).
  GNAI2 group inhibits ADCY1 group.
  GNAQ group activates PLCB1 group (PLCB1, PLCB4, PLCB3, PLCB2).
  PLCB1 group is linked to PRKCB/PRKCG/123853847 [PRKCA] via Diacylglycerol.
  MTNR1A activates GNAI2 group.
  GNAI2 group activates KCNJ3/KCNJ9/KCNJ5.

Genes
  123837233: calmodulin-like [K02183]
  123839133: calmodulin-A-like [K02183]
  CALM2 (123851339): calmodulin-2 isoform X2 [K02183]
  123854100: calmodulin-1-like [K02183]
  CALML6 (123860466): calmodulin-like protein 6 [K02183]
  CALM1 (123861860): calmodulin-1 [K02183]
  123853847: classical protein kinase C alpha type [K02677; EC 2.7.11.13]
  MTNR1A (123847741): melatonin receptor type 1A [K04285]
  MTNR1B (123856539): melatonin receptor type 1B [K04286]
  PRKACA (123834019): protein kinase A [K04345; EC 2.7.11.11]
  PRKACB (123859456): protein kinase A [K04345; EC 2.7.11.11]
  GNG14 (123834064): guanine nucleotide-binding protein G(I)/G(S)/G(O) subunit gamma-12 [K04347]
  123839767: guanine nucleotide-binding protein G(I)/G(S)/G(O) subunit gamma-12 [K04347]
  GNG12 (123859502): guanine nucleotide-binding protein G(I)/G(S)/G(O) subunit gamma-12 [K04347]
  MAPK3 (123844599): mitogen-activated protein kinase 1/3 [K04371; EC 2.7.11.24]
  MAPK1 (123852845): mitogen-activated protein kinase 1/3 [K04371; EC 2.7.11.24]
  FOS (123861800): proto-oncogene protein c-fos [K04379]
  CAMK2B (123835770): calcium/calmodulin-dependent protein kinase (CaM kinase) II [K04515; EC 2.7.11.17]
  CAMK2G (123846557): calcium/calmodulin-dependent protein kinase (CaM kinase) II [K04515; EC 2.7.11.17]
  CAMK2D (123848304): calcium/calmodulin-dependent protein kinase (CaM kinase) II [K04515; EC 2.7.11.17]
  CAMK2A (123863362): calcium/calmodulin-dependent protein kinase (CaM kinase) II [K04515; EC 2.7.11.17]
  GNB1 (123860159): guanine nucleotide-binding protein G(I)/G(S)/G(T) subunit beta-1 [K04536]
  GNB5 (123861200): guanine nucleotide-binding protein subunit beta-5 [K04539]
  GNG3 (123857060): guanine nucleotide-binding protein G(I)/G(S)/G(O) subunit gamma-3 [K04540]
  GNG4 (123845442): guanine nucleotide-binding protein G(I)/G(S)/G(O) subunit gamma-4 [K04541]
  GNG7 (123834280): guanine nucleotide-binding protein G(I)/G(S)/G(O) subunit gamma-7 [K04543]
  GNG11 (123835566): guanine nucleotide-binding protein G(I)/G(S)/G(O) subunit gamma-11 [K04546]
  123861171: guanine nucleotide-binding protein G(I)/G(S)/G(O) subunit gamma-11 [K04546]
  GNGT2 (123854099): guanine nucleotide-binding protein G(I)/G(S)/G(O) subunit gamma-T2 [K04549]
  GNAI2 (123833777): guanine nucleotide-binding protein G(i) subunit alpha [K04630]
  GNAI1 (123835637): guanine nucleotide-binding protein G(i) subunit alpha [K04630]
  GNAI3 (123859290): guanine nucleotide-binding protein G(i) subunit alpha [K04630]
  GNAQ (123849583): guanine nucleotide-binding protein G(q) subunit alpha [K04634]
  CACNA1C (123844091): voltage-dependent calcium channel L type alpha-1C [K04850]
  CACNA1D (123833708): voltage-dependent calcium channel L type alpha-1D [K04851]
  CACNA1G (123854129): voltage-dependent calcium channel T type alpha-1G [K04854]
  CACNA1H (123844321): voltage-dependent calcium channel T type alpha-1H [K04855]
  ITPR1 (123833609): inositol 1,4,5-triphosphate receptor type 1 [K04958]
  RYR1 (123855627): ryanodine receptor 1 [K04961]
  RYR2 (123847038): ryanodine receptor 2 [K04962]
  RYR3 (123861375): ryanodine receptor 3 [K04963]
  KCNJ3 (123839396): potassium inwardly-rectifying channel subfamily J member 3 [K04997]
  KCNJ5 (123857661): potassium inwardly-rectifying channel subfamily J member 5 [K04999]
  KCNJ9 (123845845): potassium inwardly-rectifying channel subfamily J member 9 [K05002]
  GRIA2 (123847497): glutamate receptor 2 [K05198]
  GRIA3 (123849408): glutamate receptor 3 [K05199]
  GRIA4 (123856601): glutamate receptor 4 [K05200]
  GRIN1 (123849459): glutamate receptor ionotropic, NMDA 1 [K05208]
  GRIN2A (123840866): glutamate receptor ionotropic, NMDA 2A [K05209]
  GRIN2C (123853797): glutamate receptor ionotropic, NMDA 2C [K05211]
  GRIN2D (123855823): glutamate receptor ionotropic, NMDA 2D [K05212]
  ADCYAP1 (123852366): pituitary adenylate cyclase-activating polypeptide [K05262]
  PLCB1 (123851558): phosphatidylinositol phospholipase C, beta [K05858; EC 3.1.4.11]
  PLCB4 (123852066): phosphatidylinositol phospholipase C, beta [K05858; EC 3.1.4.11]
  PLCB3 (123857013): phosphatidylinositol phospholipase C, beta [K05858; EC 3.1.4.11]
  PLCB2 (123861347): phosphatidylinositol phospholipase C, beta [K05858; EC 3.1.4.11]
  CREB1 (123838912): cyclic AMP-responsive element-binding protein 1 [K05870]
  PRKG1 (123846360): cGMP-dependent protein kinase 1 [K07376; EC 2.7.11.12]
  ADCY1 (123835862): adenylate cyclase 1 [K08041; EC 4.6.1.1]
  ADCY2 (123834570): adenylate cyclase 2 [K08042; EC 4.6.1.1]
  ADCY3 (123850878): adenylate cyclase 3 [K08043; EC 4.6.1.1]
  ADCY4 (123861481): adenylate cyclase 4 [K08044; EC 4.6.1.1]
  ADCY5 (123863452): adenylate cyclase 5 [K08045; EC 4.6.1.1]
  ADCY6 (123843792): adenylate cyclase 6 [K08046; EC 4.6.1.1]
  ADCY7 (123840337): adenylate cyclase 7 [K08047; EC 4.6.1.1]
  ADCY8 (123860478): adenylate cyclase 8 [K08048; EC 4.6.1.1]
  ADCY9 (123840677): adenylate cyclase 9 [K08049; EC 4.6.1.1]
  GUCY1A1 (123848143): guanylate cyclase soluble subunit alpha [K12318; EC 4.6.1.2]
  GUCY1A2 (123857862): guanylate cyclase soluble subunit alpha [K12318; EC 4.6.1.2]
  GUCY1B1 (123848142): guanylate cyclase soluble subunit beta [K12319; EC 4.6.1.2]
  NOS1 (123853031): nitric-oxide synthase, brain [K13240; EC 1.14.13.39]
  PRKG2 (123848463): cGMP-dependent protein kinase 2 [K19477; EC 2.7.11.12]
  PRKCB (123844559): classical protein kinase C beta type [K19662; EC 2.7.11.13]
  PRKCG (123855104): classical protein kinase C gamma type [K19663; EC 2.7.11.13]
  PER1 (123854546): period circadian protein 1 [K21944]
  PER3 (123860115): period circadian protein 3 [K21945]
